Reactions with no subsystem in Propionibacterium namnetense SK182B JCVI
Subsystem of AGORA2 Propionibacterium namnetense SK182B JCVI, a genome-scale metabolic model of Propionibacterium namnetense SK182B JCVI, version 2.01. It holds 4 reactions and 2 genes.

1. R-6-Hydroxywarfarin Glucuronate beta-glucuronidase (R_6OH_WARF_GLC_GLCAASE)
   R-6-Hydroxywarfarin Glucuronate + H2O -> R-6-Hydroxywarfarin + D-glucuronate + 2 H+  (cytoplasm)
   Genes: 1051006.4.1607_56.peg or 1051006.4.1608_56.peg

2. R-7-Hydroxy Warfarin Glucuronate beta-glucuronidase (R_7OH_WARF_GLC_GLCAASE)
   R-7-Hydroxy Warfarin Glucuronate + H2O -> R-7-Hydroxywarfarin + D-glucuronate + 2 H+  (cytoplasm)
   Genes: 1051006.4.1607_56.peg or 1051006.4.1608_56.peg

3. R-8-Hydroxywarfarin Glucuronate beta-glucuronidase (R_8OH_WARF_GLC_GLCAASE)
   R-8-Hydroxywarfarin Glucuronate + H2O -> R-8-Hydroxywarfarin + D-glucuronate + 2 H+  (cytoplasm)
   Genes: 1051006.4.1607_56.peg or 1051006.4.1608_56.peg

4. bio1
   0.0079397 10-Formyltetrahydrofolate + 0.0079397 2-Demethylmenaquinone 8 + 0.0079397 5-Methyltetrahydrofolate + 0.0079397 acyl carrier protein + 0.0018061 Peptidoglycan polymer (n subunits) + 0.0079397 Adenosylcobalamin + 0.0018061 Anteisoheptadecanoyllipoteichoic acid (n=24), linked, unsubstituted + 0.0018061 Anteisoheptadecanoyllipoteichoic acid (n=24), linked, N-acetyl-D-glucosamine + 0.0018061 Anteisoheptadecanoyllipoteichoic acid (n=24), linked, D-alanine substituted + 0.0018061 Anteisoheptadecanoyllipoteichoic acid (n=24), linked, glucose substituted + 0.26756 L-alanine + 0.0079397 S-Adenosyl-L-methionine + 0.1934 L-arginine + 0.14833 L-asparagine + 0.14833 L-aspartate + 41.2914 ATP + 0.0079397 calcium(2+) + 0.0079397 Chloride + 0.0085871 cardiolipin (tetraoctadecanoyl, n-C18:0) + 0.0085871 cardiolipin (14-methyl-hexadecanoyl, anteiso-C17) + 0.0085871 cardiolipin (15-methyl-hexadecanoyl, iso-C17) + 0.0079397 CoA + 0.0079397 Co2+ + 0.026124 CTP + 0.0079397 Cu2+ + 0.056954 L-cysteine + 0.010694 dATP + 0.016176 dCTP + 0.016176 dGTP + DNA replication + 0.010694 dTTP + 0.0079397 FAD + 0.0079397 Fe2+ + 0.0079397 Fe3+ + 0.261 L-glutamine + 0.261 L-glutamate + 0.40933 Glycine + 0.0018061 glycerol teichoic acid (n=45), linked, unsubstituted + 0.0018061 glycerol teichoic acid (n=45), linked, D-ala substituted + 0.0018061 glycerol teichoic acid (n=45), linked, glucose substituted + 0.0079397 Reduced glutathione + 0.042403 GTP + 41.257 H+ + 0.081948 L-histidine + 0.0018061 Isoheptadecanoyllipoteichoic acid (n=24), linked, unsubstituted + 0.0018061 Isoheptadecanoyllipoteichoic acid (n=24), linked, N-acetyl-D-glucosamine + 0.0018061 Isoheptadecanoyllipoteichoic acid (n=24), linked, D-alanine substituted + 0.0018061 Isoheptadecanoyllipoteichoic acid (n=24), linked, glucose substituted + 0.27043 L-isoleucine + 0.0079397 potassium + 0.34746 L-leucine + 0.3237 L-lysine + 0.1135 L-methionine + 0.0079397 magnesium + 0.0079397 Mn2+ + 0.0079397 Menaquinone 8 + 0.0079397 NAD+ + 0.0079397 NADP+ + 0.0085871 phosphatidylethanolamine (dioctadecanoyl, n-C18:0) + 0.0085871 Phosphatidylethanolamine (14-methyl-hexadecanoyl, anteiso-C17) + 0.0085871 Phosphatidylethanolamine (15-methyl-hexadecanoyl, iso-C17) + 0.0085871 Phosphatidylglycerol (dioctadecanoyl, n-C18:0) + 0.0085871 Phosphatidylglycerol (14-methyl-hexadecanoyl, anteiso-C17) + 0.0085871 Phosphatidylglycerol (15-methyl-hexadecanoyl, iso-C17) + 0.17619 L-phenylalanine + 0.0079397 Protoheme + 0.16103 L-proline + Protein biosynthesis + 0.0079397 Putrescine + 0.0079397 Pyridoxal 5-phosphate + 0.0079397 Ubiquinone-8 + 0.0079397 Riboflavin + RNA transcription + 0.21675 L-serine + 0.0079397 Siroheme + 0.0079397 sulfate + 0.0079397 Spermidine + 0.0018061 Stearoyllipoteichoic acid (n=24), linked, unsubstituted + 0.0018061 Stearoyllipoteichoic acid (n=24), linked, N-acetyl-D-glucosamine + 0.0018061 Stearoyllipoteichoic acid (n=24), linked, D-alanine substituted + 0.0018061 Stearoyllipoteichoic acid (n=24), linked, glucose substituted + 0.0018061 minor teichoic acid (acetylgalactosamine glucose phosphate, n=30) + 0.0079397 5,6,7,8-Tetrahydrofolate + 0.0079397 Thiamine diphosphate + 0.18684 L-threonine + 0.054496 L-tryptophan + 0.11104 L-tyrosine + 0.0018061 Undecaprenyl diphosphate + 0.028225 UTP + 0.30772 L-valine + 0.0079397 Zinc -> 0.0072242 Peptidoglycan polymer (n-1 subunits) + 41.257 ADP + 0.0079397 apoprotein + Produced biomass + 0.0079397 Cobinamide + 0.0079397 5,6-Dimethylbenzimidazole + 45.354 H2O + 41.2491 phosphate + 0.18489 Diphosphate  (cytoplasm)

Genes: 1051006.4.1607_56.peg, 1051006.4.1608_56.peg